GDP-L-fucose biosynthesis via de novo pathway in Undibacter mobilis

Class: Nucleotide-sugar biosynthesis. Proteins placed by automatic annotation (unreviewed entries).

Sub-pathway: GDP-L-fucose from GDP-alpha-D-mannose
Step 2 of 2: GDP-L-fucose synthase (EC 1.1.1.271). Genes: fcl (DXH78_00115, A0A371B6B5)
  GDP-beta-L-fucose + NADP(+) = GDP-4-dehydro-alpha-D-rhamnose + NADPH + H(+) [RHEA:18885]
